External stimuli response > pathogen > pattern-triggered immunity (PTI) network > fungal elicitor response > CERK1-LYK5 chitin receptor complex > component CERK1
Aegilops tauschii, MapMan bin assignment (PLAZA 5.0)

Identifier: 26.9.1.2.1.2
Parent bin: External stimuli response > pathogen > pattern-triggered immunity (PTI) network > fungal elicitor response > CERK1-LYK5 chitin receptor complex

Genes assigned to this bin (2):
- AET6Gv21010100
- AET7Gv20648100
